One subsystem of AGORA2 Clostridioides difficile ERR2221119, a genome-scale metabolic model of Clostridioides difficile ERR2221119, version 2.01: 152 reactions and 23 genes (part 1 of 2).

- 3-Hydroxypropanal + H+ + NADH ⇌ Propane-1,3-diol + NAD+ in the cytosol. 1,3-propanediol dehydrogenase, reversible (EC 1.1.1.202), encoded by ERR2221119.contigs.RAST.CDS.547. MetaNetX MNXR7174.
- 14-methyl-hexa-decanoyl-ACP + CoA ⇌ acyl carrier protein + fa12coa,Anteiso-C17:0 CoA Anteisoheptadecanoyl-CoA in the cytosol. 14-methyl-hexa-decanoyl-ACP[acyl-carrier-protein] transferase (EC 2.3.1.180), encoded by ERR2221119.contigs.RAST.CDS.2538. MetaNetX MNXR53361.
- 2-methylbutanoyl-CoA(4-) + acyl carrier protein ⇌ 2-methylbutanoyl-ACP,2-methylbutyryl-ACP + CoA in the cytosol. 2-methylbutanoyl-CoA[acyl-carrier-protein] transferase (EC 2.3.1.180), encoded by ERR2221119.contigs.RAST.CDS.2538. MetaNetX MNXR53357.
- 12-methyl-tetra-decanoyl-ACP + CoA ⇌ acyl carrier protein + fa4coa,Anteiso-C15:0 CoA Anteisopentadecanoyl-CoA in the cytosol. 12-methyl-tetra-decanoyl-ACP[acyl-carrier-protein] transferase (EC 2.3.1.180), encoded by ERR2221119.contigs.RAST.CDS.2538. MetaNetX MNXR53360.
- acyl carrier protein + isobutyryl-CoA(4-) ⇌ 2-methylpropionyl-ACP,isobutyryl-ACP + CoA in the cytosol. 2-methylpropionyl-CoA[acyl-carrier-protein] transferase (EC 2.3.1.180), encoded by ERR2221119.contigs.RAST.CDS.2538. MetaNetX MNXR53359.
- 14-methyl-pentadecanoyl-ACP + CoA ⇌ acyl carrier protein + fa6coa,Iso-C16:0 CoA Isohexadecanoyl-CoA in the cytosol. 14-methyl-pentadecanoyl-ACP[acyl-carrier-protein] transferase (EC 2.3.1.180), encoded by ERR2221119.contigs.RAST.CDS.2538. MetaNetX MNXR53365.
- 15-methyl-hexa-decanoyl-ACP + CoA ⇌ acyl carrier protein + fa11coa, Iso-C17:0 CoA Isoheptadecanoyl-CoA in the cytosol. 15-methyl-hexa-decanoyl-ACP[acyl-carrier-protein] transferase (EC 2.3.1.180), encoded by ERR2221119.contigs.RAST.CDS.2538. MetaNetX MNXR53363.
- 13-methyl-tetra-decanoyl-ACP + CoA ⇌ acyl carrier protein + fa3coa,Iso-C15:0 CoA Isopentadecanoyl-CoA in the cytosol. 13-methyl-tetra-decanoyl-ACP[acyl-carrier-protein] transferase (EC 2.3.1.180), encoded by ERR2221119.contigs.RAST.CDS.2538. MetaNetX MNXR53362.
- 12-methyl-tridecanoyl-ACP + CoA ⇌ acyl carrier protein + fa1coa,Iso-C14:0 CoA Isotetradecanoyl-CoA in the cytosol. 12-methyl-tridecanoyl-ACP[acyl-carrier-protein] transferase (EC 2.3.1.180), encoded by ERR2221119.contigs.RAST.CDS.2538. MetaNetX MNXR53364.
- acyl carrier protein + Isovaleryl-CoA ⇌ 3-methylbutanoyl-ACP,isovaleryl-ACP + CoA in the cytosol. 3-methylbutanoyl-CoA[acyl-carrier-protein] transferase (EC 2.3.1.180), encoded by ERR2221119.contigs.RAST.CDS.2538. MetaNetX MNXR53358.
- CoA + Palmitoyl-ACP (n-C16:0ACP) ⇌ acyl carrier protein + Palmitoyl-CoA (n-C16:0CoA) in the cytosol. hexadecanoyl-ACP[acyl-carrier-protein] transferase (EC 2.3.1.180), encoded by ERR2221119.contigs.RAST.CDS.2538. MetaNetX MNXR78083.
- CoA + Octadecanoyl-ACP (n-C18:0ACP) ⇌ acyl carrier protein + Stearoyl-CoA (n-C18:0CoA) in the cytosol. stearyl-ACP[acyl-carrier-protein] transferase (EC 2.3.1.180), encoded by ERR2221119.contigs.RAST.CDS.2538. MetaNetX MNXR53368.
- CoA + Myristoyl-ACP (n-C14:0ACP) ⇌ acyl carrier protein + Tetradecanoyl-CoA (n-C14:0CoA) in the cytosol. tetradecanoyl-ACP[acyl-carrier-protein] transferase (EC 2.3.1.180), encoded by ERR2221119.contigs.RAST.CDS.2538. MetaNetX MNXR53366.
- 1-tetradecanoyl-sn-glycerol 3-phosphate + Tetradecanoyl-CoA (n-C14:0CoA) → CoA + 1,2-ditetradecanoyl-sn-glycerol 3-phosphate in the cytosol. myristoyl-1-acylglycerol-3-phosphate O-acyltransferase (EC 2.3.1.51), encoded by ERR2221119.contigs.RAST.CDS.3261 or ERR2221119.contigs.RAST.CDS.3300. MetaNetX MNXR94333.
- CTP + H+ + 1,2-ditetradecanoyl-sn-glycerol 3-phosphate → CDP-1,2-ditetradecanoylglycerol + Diphosphate in the cytosol. CDP-diacylglycerol synthetase (n-C14:0) (EC 2.7.7.41), encoded by ERR2221119.contigs.RAST.CDS.2752. MetaNetX MNXR82152.
- CDP-1,2-ditetradecanoylglycerol + Glycerol 3-phosphate → CMP + H+ + Phosphatidylglycerophosphate (ditetradecanoyl, n-C14:0) in the cytosol. Phosphatidylglycerol synthase (n-C14:0) (EC 2.7.8.5), encoded by ERR2221119.contigs.RAST.CDS.392 or ERR2221119.contigs.RAST.CDS.2738. MetaNetX MNXR69693.
- 1-octadecanoyl-sn-glycerol 3-phosphate + Stearoyl-CoA (n-C18:0CoA) → CoA + 1,2-dioctadecanoyl-sn-glycerol 3-phosphate in the cytosol. stearoyl-1-acylglycerol-3-phosphate O-acyltransferase (EC 2.3.1.51), encoded by ERR2221119.contigs.RAST.CDS.3300 or ERR2221119.contigs.RAST.CDS.3261. MetaNetX MNXR94334.
- CTP + H+ + 1,2-dioctadecanoyl-sn-glycerol 3-phosphate → CDP-1,2-dioctadecanoylglycerol + Diphosphate in the cytosol. CDP-diacylglycerol synthetase (n-C18:0) (EC 2.7.7.41), encoded by ERR2221119.contigs.RAST.CDS.2752. MetaNetX MNXR82154.
- CDP-1,2-dioctadecanoylglycerol + Glycerol 3-phosphate → CMP + H+ + Phosphatidylglycerophosphate (dioctadecanoyl, n-C18:0) in the cytosol. Phosphatidylglycerol synthase (n-C18:0) (EC 2.7.8.5), encoded by ERR2221119.contigs.RAST.CDS.392 or ERR2221119.contigs.RAST.CDS.2738. MetaNetX MNXR69698.
- H2O + Phosphatidylglycerophosphate (dioctadecanoyl, n-C18:0) → Phosphatidylglycerol (dioctadecanoyl, n-C18:0) + phosphate in the cytosol. phosphatidylglycerol phosphate phosphatase (n-C18:0) (EC 3.1.3.27), no gene assigned. MetaNetX MNXR69686.
- 2 Phosphatidylglycerol (dioctadecanoyl, n-C18:0) ⇌ cardiolipin (tetraoctadecanoyl, n-C18:0) + Glycerol in the cytosol. stearoyl-cardiolipin synthase (EC 2.7.8.-), encoded by ERR2221119.contigs.RAST.CDS.480 or ERR2221119.contigs.RAST.CDS.1384. MetaNetX MNXR80555.
- 2 Phosphatidylglycerol (ditetradecanoyl, n-C14:0) ⇌ cardiolipin (tetratetradecanoyl, n-C14:0) + Glycerol in the cytosol. myristoyl-cardiolipin synthase (EC 2.7.8.-), encoded by ERR2221119.contigs.RAST.CDS.480 or ERR2221119.contigs.RAST.CDS.1384. MetaNetX MNXR94338.
- 2 Phosphatidylglycerol (dihexadecanoyl, n-C16:0) ⇌ cardiolipin (tetrahexadecanoyl, n-C16:0) + Glycerol in the cytosol. palmitoyl-cardiolipin synthase (EC 2.7.8.-), encoded by ERR2221119.contigs.RAST.CDS.480 or ERR2221119.contigs.RAST.CDS.1384. MetaNetX MNXR80553.
- 2 Phosphatidylglycerol (12-methyl-tetradecanoyl, anteiso-C15) ⇌ cardiolipin (12-methyl-tetradecanoyl, anteiso-C15) + Glycerol in the cytosol. anteisopentadecanoyl-cardiolipin synthase (EC 2.7.8.-), encoded by ERR2221119.contigs.RAST.CDS.480 or ERR2221119.contigs.RAST.CDS.1384. MetaNetX MNXR80560.
- 2 Phosphatidylglycerol (14-methyl-hexadecanoyl, anteiso-C17) ⇌ cardiolipin (14-methyl-hexadecanoyl, anteiso-C17) + Glycerol in the cytosol. anteisoheptadecanoyl-cardiolipin synthase (EC 2.7.8.-), encoded by ERR2221119.contigs.RAST.CDS.1384 or ERR2221119.contigs.RAST.CDS.480. MetaNetX MNXR80557.
- 2 Phosphatidylglycerol (12-methyltridecanoyl, iso-C14) ⇌ cardiolipin (12-methyl-tridecanoyl, iso-C14) + Glycerol in the cytosol. isotetradecanoyl-cardiolipin synthase (EC 2.7.8.-), encoded by ERR2221119.contigs.RAST.CDS.480 or ERR2221119.contigs.RAST.CDS.1384. MetaNetX MNXR80558.
- 2 Phosphatidylglycerol (13-methyltetradecanoyl, iso-C15) ⇌ cardiolipin (13-methyl-tetradecanoyl, iso-C15) + Glycerol in the cytosol. isopentadecanoyl-cardiolipin synthase (EC 2.7.8.-), encoded by ERR2221119.contigs.RAST.CDS.480 or ERR2221119.contigs.RAST.CDS.1384. MetaNetX MNXR80559.
- 2 Phosphatidylglycerol (14-methylpentadecanoyl, iso-C16) ⇌ cardiolipin (14-methyl-pentadecanoyl, iso-C16) + Glycerol in the cytosol. isohexadecanoyl-cardiolipin synthase (EC 2.7.8.-), encoded by ERR2221119.contigs.RAST.CDS.480 or ERR2221119.contigs.RAST.CDS.1384. MetaNetX MNXR80561.
- 2 Phosphatidylglycerol (15-methyl-hexadecanoyl, iso-C17) ⇌ cardiolipin (15-methyl-hexadecanoyl, iso-C17) + Glycerol in the cytosol. isoheptadecanoyl-cardiolipin synthase (EC 2.7.8.-), encoded by ERR2221119.contigs.RAST.CDS.1384 or ERR2221119.contigs.RAST.CDS.480. MetaNetX MNXR80556.
- Glycerol + NAD+ → glycerone + H+ + NADH in the cytosol. Glycerol dehydrogenase (EC 1.1.1.6), encoded by ERR2221119.contigs.RAST.CDS.578. MetaNetX MNXR69172.
- ATP + glycerone → ADP + Dihydroxyacetone phosphate + H+ in the cytosol. dihydroxyacetone kinase (EC 2.7.1.29), encoded by ERR2221119.contigs.RAST.CDS.579. MetaNetX MNXR1537.
- Glycerol 3-phosphate + NAD+ ⇌ Dihydroxyacetone phosphate + H+ + NADH in the cytosol. Glycerol-3-Phosphate Dehydrogenase (NAD) (EC 1.1.1.94), encoded by ERR2221119.contigs.RAST.CDS.2484. MetaNetX MNXR2438.
- ATP + Glycerol → ADP + Glycerol 3-phosphate + H+ in the cytosol. Glycerol Kinase (EC 2.7.1.30), encoded by ERR2221119.contigs.RAST.CDS.2720 or ERR2221119.contigs.RAST.CDS.1209. Rhea 21647; KEGG R00847; MetaNetX MNXR100348.
- Dodecanoyl-ACP (n-C12:0ACP) + Glycerol 3-phosphate → 1-acyl-sn-glycerol 3-phosphate(2-) + acyl carrier protein in the cytosol. glycerol-3-phosphate acyltransferase (C12:0) (EC 2.3.1.15), encoded by ERR2221119.contigs.RAST.CDS.2535 and ERR2221119.contigs.RAST.CDS.2483. MetaNetX MNXR55513.
- 1-acyl-sn-glycerol 3-phosphate(2-) + Dodecanoyl-ACP (n-C12:0ACP) → acyl carrier protein + 1,2-didodecanoyl-sn-glycerol 3-phosphate in the cytosol. 1-tetradecanoyl-sn-glycerol 3-phosphate O-acyltransferase (n-C12:0) (EC 2.3.1.51), encoded by ERR2221119.contigs.RAST.CDS.3300 or ERR2221119.contigs.RAST.CDS.3261. MetaNetX MNXR68311.
- CTP + H+ + 1,2-didodecanoyl-sn-glycerol 3-phosphate → CDP-1,2-didodecanoylglycerol + Diphosphate in the cytosol. CDP-diacylglycerol synthetase (n-C12:0) (EC 2.7.7.41), encoded by ERR2221119.contigs.RAST.CDS.2752. MetaNetX MNXR68647.
- CDP-1,2-didodecanoylglycerol + Glycerol 3-phosphate → CMP + H+ + Phosphatidylglycerophosphate (didodecanoyl, n-C12:0) in the cytosol. Phosphatidylglycerol synthase (n-C12:0) (EC 2.7.8.5), encoded by ERR2221119.contigs.RAST.CDS.392 or ERR2221119.contigs.RAST.CDS.2738. MetaNetX MNXR69692.
- 1-acyl-sn-glycerol 3-phosphate(2-) + H2O → laurate + Glycerol 3-phosphate + H+ in the cytosol. Lysophospholipase L1 (2-acylglycerophosphotidate, n-C12:0) (EC 3.1.1.5), encoded by ERR2221119.contigs.RAST.CDS.3120. MetaNetX MNXR3269.
- Glycerol 3-phosphate + Myristoyl-ACP (n-C14:0ACP) → 1-tetradecanoyl-sn-glycerol 3-phosphate + acyl carrier protein in the cytosol. glycerol-3-phosphate acyltransferase (C14:0) (EC 2.3.1.15), encoded by ERR2221119.contigs.RAST.CDS.2535 and ERR2221119.contigs.RAST.CDS.2483. MetaNetX MNXR69065.
- 1-tetradecanoyl-sn-glycerol 3-phosphate + Myristoyl-ACP (n-C14:0ACP) → acyl carrier protein + 1,2-ditetradecanoyl-sn-glycerol 3-phosphate in the cytosol. 1-tetradecanoyl-sn-glycerol 3-phosphate O-acyltransferase (n-C14:0) (EC 2.3.1.51), encoded by ERR2221119.contigs.RAST.CDS.3261 or ERR2221119.contigs.RAST.CDS.3300. MetaNetX MNXR81582.
- 1-tetradecanoyl-sn-glycerol 3-phosphate + H2O → Glycerol 3-phosphate + H+ + tetradecanoate (n-C14:0) in the cytosol. Lysophospholipase L1 (2-acylglycerophosphotidate, n-C14:0) (EC 3.1.1.5), encoded by ERR2221119.contigs.RAST.CDS.3120. MetaNetX MNXR3270.
- Glycerol 3-phosphate + cis-tetradec-7-enoyl-[acyl-carrier protein] (n-C14:1) → 1-tetradec-7-enoyl-sn-glycerol 3-phosphate + acyl carrier protein in the cytosol. glycerol-3-phosphate acyltransferase (C14:1) (EC 2.3.1.15), encoded by ERR2221119.contigs.RAST.CDS.2483 and ERR2221119.contigs.RAST.CDS.2535. MetaNetX MNXR69066.
- 1-tetradec-7-enoyl-sn-glycerol 3-phosphate + cis-tetradec-7-enoyl-[acyl-carrier protein] (n-C14:1) → acyl carrier protein + 1,2-ditetradec-7-enoyl-sn-glycerol 3-phosphate in the cytosol. 1-tetradec-7-enoyl-sn-glycerol 3-phosphate O-acyltransferase (n-C14:1) (EC 2.3.1.51), encoded by ERR2221119.contigs.RAST.CDS.3261 or ERR2221119.contigs.RAST.CDS.3300. MetaNetX MNXR68313.
- CTP + H+ + 1,2-ditetradec-7-enoyl-sn-glycerol 3-phosphate → CDP-1,2-ditetradec-7-enoylglycerol + Diphosphate in the cytosol. CDP-diacylglycerol synthetase (n-C14:1) (EC 2.7.7.41), encoded by ERR2221119.contigs.RAST.CDS.2752. MetaNetX MNXR68649.
- CDP-1,2-ditetradec-7-enoylglycerol + Glycerol 3-phosphate → CMP + H+ + Phosphatidylglycerophosphate (ditetradec-7-enoyl, n-C14:1) in the cytosol. Phosphatidylglycerol synthase (n-C14:1) (EC 2.7.8.5), encoded by ERR2221119.contigs.RAST.CDS.392 or ERR2221119.contigs.RAST.CDS.2738. MetaNetX MNXR69694.
- 1-tetradec-7-enoyl-sn-glycerol 3-phosphate + H2O → Glycerol 3-phosphate + H+ + tetradecenoate (n-C14:1) in the cytosol. Lysophospholipase L1 (2-acylglycerophosphotidate, n-C14:1) (EC 3.1.1.5), encoded by ERR2221119.contigs.RAST.CDS.3120. MetaNetX MNXR69333.
- Glycerol 3-phosphate + Palmitoyl-ACP (n-C16:0ACP) → 1-hexadecanoyl-sn-glycerol 3-phosphate + acyl carrier protein in the cytosol. glycerol-3-phosphate acyltransferase (C16:0) (EC 2.3.1.15), encoded by ERR2221119.contigs.RAST.CDS.2535 and ERR2221119.contigs.RAST.CDS.2483. MetaNetX MNXR69067.
- 1-hexadecanoyl-sn-glycerol 3-phosphate + Palmitoyl-CoA (n-C16:0CoA) → CoA + 1,2-dihexadecanoyl-sn-glycerol 3-phosphate in the cytosol. palmitoyl-1-acylglycerol-3-phosphate O-acyltransferase (EC 2.3.1.51), encoded by ERR2221119.contigs.RAST.CDS.3300 or ERR2221119.contigs.RAST.CDS.3261. MetaNetX MNXR94332.
- CTP + H+ + 1,2-dihexadecanoyl-sn-glycerol 3-phosphate → CDP-1,2-dihexadecanoylglycerol + Diphosphate in the cytosol. CDP-diacylglycerol synthetase (n-C16:0) (EC 2.7.7.41), encoded by ERR2221119.contigs.RAST.CDS.2752. MetaNetX MNXR82153.
- CDP-1,2-dihexadecanoylglycerol + Glycerol 3-phosphate → CMP + H+ + Phosphatidylglycerophosphate (dihexadecanoyl, n-C16:0) in the cytosol. Phosphatidylglycerol synthase (n-C16:0) (EC 2.7.8.5), encoded by ERR2221119.contigs.RAST.CDS.392 or ERR2221119.contigs.RAST.CDS.2738. MetaNetX MNXR69695.
- 1-hexadecanoyl-sn-glycerol 3-phosphate + Palmitoyl-ACP (n-C16:0ACP) → acyl carrier protein + 1,2-dihexadecanoyl-sn-glycerol 3-phosphate in the cytosol. 1-hexadecanoyl-sn-glycerol 3-phosphate O-acyltransferase (n-C16:0) (EC 2.3.1.51), encoded by ERR2221119.contigs.RAST.CDS.3261 or ERR2221119.contigs.RAST.CDS.3300. MetaNetX MNXR81583.
- 1-hexadecanoyl-sn-glycerol 3-phosphate + H2O → Glycerol 3-phosphate + H+ + Hexadecanoate (n-C16:0) in the cytosol. Lysophospholipase L1 (2-acylglycerophosphotidate, n-C16:0) (EC 3.1.1.5), encoded by ERR2221119.contigs.RAST.CDS.3120. MetaNetX MNXR69334.
- Glycerol 3-phosphate + cis-hexadec-9-enoyl-[acyl-carrier protein] (n-C16:1) → 1-hexadec-9-enoyl-sn-glycerol 3-phosphate + acyl carrier protein in the cytosol. glycerol-3-phosphate acyltransferase (C16:1) (EC 2.3.1.15), encoded by ERR2221119.contigs.RAST.CDS.2483 and ERR2221119.contigs.RAST.CDS.2535. MetaNetX MNXR82925.
- 1-hexadec-9-enoyl-sn-glycerol 3-phosphate + cis-hexadec-9-enoyl-[acyl-carrier protein] (n-C16:1) → acyl carrier protein + 1,2-dihexadec-9-enoyl-sn-glycerol 3-phosphate in the cytosol. 1-hexadec-7-enoyl-sn-glycerol 3-phosphate O-acyltransferase (n-C16:1) (EC 2.3.1.51), encoded by ERR2221119.contigs.RAST.CDS.3300 or ERR2221119.contigs.RAST.CDS.3261. MetaNetX MNXR81585.
- CTP + H+ + 1,2-dihexadec-9-enoyl-sn-glycerol 3-phosphate → CDP-1,2-dihexadec-9-enoylglycerol + Diphosphate in the cytosol. CDP-diacylglycerol synthetase (n-C16:1) (EC 2.7.7.41), encoded by ERR2221119.contigs.RAST.CDS.2752. MetaNetX MNXR68652.
- CDP-1,2-dihexadec-9-enoylglycerol + Glycerol 3-phosphate → CMP + H+ + Phosphatidylglycerophosphate (dihexadec-9-enoyl, n-C16:1) in the cytosol. Phosphatidylglycerol synthase (n-C16:1) (EC 2.7.8.5), encoded by ERR2221119.contigs.RAST.CDS.2738 or ERR2221119.contigs.RAST.CDS.392. MetaNetX MNXR69697.
- 1-hexadec-9-enoyl-sn-glycerol 3-phosphate + H2O → Glycerol 3-phosphate + H+ + Hexadecenoate (n-C16:1) in the cytosol. Lysophospholipase L1 (2-acylglycerophosphotidate, n-C16:1) (EC 3.1.1.5), encoded by ERR2221119.contigs.RAST.CDS.3120. MetaNetX MNXR80380.
- Glycerol 3-phosphate + Octadecanoyl-ACP (n-C18:0ACP) → 1-octadecanoyl-sn-glycerol 3-phosphate + acyl carrier protein in the cytosol. glycerol-3-phosphate acyltransferase (C18:0) (EC 2.3.1.15), encoded by ERR2221119.contigs.RAST.CDS.2535 and ERR2221119.contigs.RAST.CDS.2483. MetaNetX MNXR82926.
- 1-octadecanoyl-sn-glycerol 3-phosphate + Octadecanoyl-ACP (n-C18:0ACP) → acyl carrier protein + 1,2-dioctadecanoyl-sn-glycerol 3-phosphate in the cytosol. 1-octadecanoyl-sn-glycerol 3-phosphate O-acyltransferase (n-C18:0) (EC 2.3.1.51), encoded by ERR2221119.contigs.RAST.CDS.3300 or ERR2221119.contigs.RAST.CDS.3261. MetaNetX MNXR81586.
- 1-octadecanoyl-sn-glycerol 3-phosphate + H2O → Glycerol 3-phosphate + H+ + octadecanoate (n-C18:0) in the cytosol. Lysophospholipase L1 (2-acylglycerophosphotidate, n-C18:0) (EC 3.1.1.5), encoded by ERR2221119.contigs.RAST.CDS.3120. MetaNetX MNXR69336.
- Glycerol 3-phosphate + cis-octadec-11-enoyl-[acyl-carrier protein] (n-C18:1) → 1-octadec-11-enoyl-sn-glycerol 3-phosphate + acyl carrier protein in the cytosol. glycerol-3-phosphate acyltransferase (C18:1) (EC 2.3.1.15), encoded by ERR2221119.contigs.RAST.CDS.2483 and ERR2221119.contigs.RAST.CDS.2535. MetaNetX MNXR82928.
- 1-octadec-11-enoyl-sn-glycerol 3-phosphate + cis-octadec-11-enoyl-[acyl-carrier protein] (n-C18:1) → acyl carrier protein + 1,2-dioctadec-11-enoyl-sn-glycerol 3-phosphate in the cytosol. 1-octadec-7-enoyl-sn-glycerol 3-phosphate O-acyltransferase (n-C18:1) (EC 2.3.1.51), encoded by ERR2221119.contigs.RAST.CDS.3261 or ERR2221119.contigs.RAST.CDS.3300. MetaNetX MNXR81588.
- CTP + H+ + 1,2-dioctadec-11-enoyl-sn-glycerol 3-phosphate → CDP-1,2-dioctadec-11-enoylglycerol + Diphosphate in the cytosol. CDP-diacylglycerol synthetase (n-C18:1) (EC 2.7.7.41), encoded by ERR2221119.contigs.RAST.CDS.2752. MetaNetX MNXR68654.
- CDP-1,2-dioctadec-11-enoylglycerol + Glycerol 3-phosphate → CMP + H+ + Phosphatidylglycerophosphate (dioctadec-11-enoyl, n-C18:1) in the cytosol. Phosphatidylglycerol synthase (n-C18:1) (EC 2.7.8.5), encoded by ERR2221119.contigs.RAST.CDS.392 or ERR2221119.contigs.RAST.CDS.2738. MetaNetX MNXR69699.
- 1-octadec-11-enoyl-sn-glycerol 3-phosphate + H2O → Glycerol 3-phosphate + H+ + octadecenoate (n-C18:1) in the cytosol. Lysophospholipase L1 (2-acylglycerophosphotidate, n-C18:1) (EC 3.1.1.5), encoded by ERR2221119.contigs.RAST.CDS.3120. MetaNetX MNXR69337.
- fa4coa,Anteiso-C15:0 CoA Anteisopentadecanoyl-CoA + Glycerol 3-phosphate + H+ → 1-anteisopentadecanoyl-sn-glycerol 3-phosphate (12-methyl-tetradecanoyl, anteiso-C15) + CoA in the cytosol. anteisopentadecanoyl-glycerol-3-phosphate O-acyltransferase (EC 2.3.1.15), encoded by ERR2221119.contigs.RAST.CDS.2483 and ERR2221119.contigs.RAST.CDS.2535. MetaNetX MNXR28666.
- 1-anteisopentadecanoyl-sn-glycerol 3-phosphate (12-methyl-tetradecanoyl, anteiso-C15) + fa4coa,Anteiso-C15:0 CoA Anteisopentadecanoyl-CoA → CoA + H+ + 1,2-dianteisopentadecanoyl-sn-glycerol 3-phosphate (12-methyl-tetradecanoyl, anteiso-C15) in the cytosol. anteisopentadecanoyl-1-acylglycerol-3-phosphate O-acyltransferase (EC 2.3.1.51), encoded by ERR2221119.contigs.RAST.CDS.3261 or ERR2221119.contigs.RAST.CDS.3300. MetaNetX MNXR28675.
- CTP + H+ + 1,2-dianteisopentadecanoyl-sn-glycerol 3-phosphate (12-methyl-tetradecanoyl, anteiso-C15) → CDP-1,2-dianteisopentadecanoylglycerol (12-methyl-tetradecanoyl, anteiso-C15) + Diphosphate in the cytosol. anteisopentadecanoyl-phosphatidate cytidylyltransferase (EC 2.7.7.41), encoded by ERR2221119.contigs.RAST.CDS.2752. MetaNetX MNXR80505.
- CDP-1,2-dianteisopentadecanoylglycerol (12-methyl-tetradecanoyl, anteiso-C15) + Glycerol 3-phosphate → CMP + H+ + Phosphatidylglycerophosphate (12-methyl-tetradecanoyl, anteiso-C15) in the cytosol. anteisopentadecanoyl-CDPdiacylglycerolsn-glycerol-3-phosphate 3-phosphatidyltransferase (EC 2.7.8.5), encoded by ERR2221119.contigs.RAST.CDS.392 or ERR2221119.contigs.RAST.CDS.2738. MetaNetX MNXR28720.
- fa12coa,Anteiso-C17:0 CoA Anteisoheptadecanoyl-CoA + Glycerol 3-phosphate → 1-anteisoheptadecanoyl-sn-glycerol 3-phosphate (14-methyl-hexadecanoyl, anteiso-C17) + CoA in the cytosol. anteisoheptadecanoyl-glycerol-3-phosphate O-acyltransferase (EC 2.3.1.15), encoded by ERR2221119.contigs.RAST.CDS.2483 and ERR2221119.contigs.RAST.CDS.2535. MetaNetX MNXR28663.
- 1-anteisoheptadecanoyl-sn-glycerol 3-phosphate (14-methyl-hexadecanoyl, anteiso-C17) + fa12coa,Anteiso-C17:0 CoA Anteisoheptadecanoyl-CoA → CoA + 1,2-dianteisoheptadecanoyl-sn-glycerol 3-phosphate (14-methyl-hexadecanoyl, anteiso-C17) in the cytosol. anteisoheptadecanoyl-1-acylglycerol-3-phosphate O-acyltransferase (EC 2.3.1.51), encoded by ERR2221119.contigs.RAST.CDS.3261 or ERR2221119.contigs.RAST.CDS.3300. MetaNetX MNXR28671.
- CTP + H+ + 1,2-dianteisoheptadecanoyl-sn-glycerol 3-phosphate (14-methyl-hexadecanoyl, anteiso-C17) → CDP-1,2-dianteisoheptadecanoylglycerol (14-methyl-hexadecanoyl, anteiso-C17) + Diphosphate in the cytosol. anteisoheptadecanoyl-phosphatidate cytidylyltransferase (EC 2.7.7.41), encoded by ERR2221119.contigs.RAST.CDS.2752. MetaNetX MNXR80502.
- CDP-1,2-dianteisoheptadecanoylglycerol (14-methyl-hexadecanoyl, anteiso-C17) + Glycerol 3-phosphate → CMP + H+ + Phosphatidylglycerophosphate (14-methyl-hexadecanoyl, anteiso-C17) in the cytosol. anteisoheptadecanoyl-CDPdiacylglycerolsn-glycerol-3-phosphate 3-phosphatidyltransferase (EC 2.7.8.5), encoded by ERR2221119.contigs.RAST.CDS.2738 or ERR2221119.contigs.RAST.CDS.392. MetaNetX MNXR28717.
- H2O + Phosphatidylglycerophosphate (14-methyl-hexadecanoyl, anteiso-C17) → Phosphatidylglycerol (14-methyl-hexadecanoyl, anteiso-C17) + phosphate in the cytosol. anteisoheptadecanoyl-Phosphatidylglycerophosphate phosphohydrolase (EC 3.1.3.27), no gene assigned. MetaNetX MNXR28723.
- CDP-1,2-dianteisoheptadecanoylglycerol (14-methyl-hexadecanoyl, anteiso-C17) + L-serine → CMP + H+ + Phosphatidylserine (14-methyl-hexadecanoyl, anteiso-C17) in the cytosol. anteisoheptadecanoyl-CDPdiacylglycerol-serine O-phosphatidyltransferase (EC 2.7.8.8), no gene assigned. MetaNetX MNXR28684.
- H+ + Phosphatidylserine (14-methyl-hexadecanoyl, anteiso-C17) → CO2 + Phosphatidylethanolamine (14-methyl-hexadecanoyl, anteiso-C17) in the cytosol. anteisoheptadecanoyl-phosphatidylserine decarboxylase (EC 4.1.1.65), no gene assigned. MetaNetX MNXR28690.

Subsystem: Glycerophospholipid metabolism